Organism: Mediterraneibacter catenae. Proteins placed by automatic annotation (unreviewed entries).

Sub-pathway: FAD from FMN
Step 1 of 1: FAD synthase (EC 2.7.7.2); riboflavin kinase (EC 2.7.1.26). Genes: FNY66_07235 (A0A5M9HY79)
  FMN + ATP + H(+) = FAD + diphosphate [RHEA:17237]
  riboflavin + ATP = FMN + ADP + H(+) [RHEA:14357]

Pathway: FAD biosynthesis (cofactor biosynthesis) in Mediterraneibacter catenae.
